Tmem45b
Organism: Mus musculus (translated from human by orthology)
Identifier: Q8VCZ2
Protein name: Transmembrane protein 45B

Regulation collected from pathway and interaction resources:
- Ar (Androgen receptor) regulates transcription of Tmem45b [HTRIdb; PMID 20610535]